L-cysteine biosynthesis in Actinokineospora auranticolor

Class: Amino-acid biosynthesis. Proteins placed by automatic annotation (unreviewed entries).

Sub-pathway: L-cysteine from L-homocysteine and L-serine
Step 1 of 2: cystathionine beta-synthase (EC 4.2.1.22). Genes: CLV40_102196 (A0A2S6GYH5)
  L-homocysteine + L-serine = L,L-cystathionine + H2O [RHEA:10112]
